Coenzyme metabolism > iron-sulfur cluster assembly machinery > mitochondrial ISC system > assembly phase > scaffold protein (ISU)
Cenchrus purpureus, MapMan bin assignment (PLAZA 5.0)

Identifier: 7.11.2.1.2
Parent bin: Coenzyme metabolism > iron-sulfur cluster assembly machinery > mitochondrial ISC system > assembly phase

Genes assigned to this bin (7):
- GWHGAORA003906
- GWHGAORA032165
- GWHGAORA003905
- GWHGAORA044205
- GWHGAORA038867
- GWHGAORA065456
- GWHGAORA003931
